Glycolysis/gluconeogenesis in Gemmiger formicilis ERR2221191
Subsystem of AGORA2 Gemmiger formicilis ERR2221191, a genome-scale metabolic model of Gemmiger formicilis ERR2221191, version 2.01. It holds 27 reactions and 31 genes.
Reactions are grouped by the subsystem they have in other AGORA2 strains.

reaction | equation | compartment | EC | gene rule | PMID
6PHBG: 6-phospho-beta-glucosidase | H2O + Salicin 6-phosphate => 2-(Hydroxymethyl)phenol + D-Glucose 6-phosphate | cytoplasm | 3.2.1.86 | ERR2221191.contigs.RAST.CDS.1624 or ERR2221191.contigs.RAST.CDS.2455 or ERR2221191.contigs.RAST.CDS.545 or ERR2221191.contigs.RAST.CDS.261 or ERR2221191.contigs.RAST.CDS.469 or ERR2221191.contigs.RAST.CDS.547 | -
G6PI: alpha-D-Glucose 6-phosphate ketol-isomerase | D-Glucose 6-phosphate <=> beta-D-glucose 6-phosphate | cytoplasm | 5.3.1.9 | ERR2221191.contigs.RAST.CDS.3141 | -
G6PI3: beta-D-Glucose 6-phosphate ketol-isomerase | beta-D-glucose 6-phosphate <=> D-Fructose 6-phosphate | cytoplasm | 5.3.1.9 | ERR2221191.contigs.RAST.CDS.3141 | -
PFK: Phosphofructokinase | ATP + D-Fructose 6-phosphate => ADP + D-Fructose 1,6-bisphosphate + H+ | cytoplasm | 2.7.1.11 | ERR2221191.contigs.RAST.CDS.2156 or ERR2221191.contigs.RAST.CDS.1153 or ERR2221191.contigs.RAST.CDS.1965 | -
FBA: Fructose-Bisphosphate Aldolase | D-Fructose 1,6-bisphosphate <=> Dihydroxyacetone phosphate + Glyceraldehyde 3-phosphate | cytoplasm | 4.1.2.13 | ERR2221191.contigs.RAST.CDS.1410 or ERR2221191.contigs.RAST.CDS.1150 or ERR2221191.contigs.RAST.CDS.162 | -
TPI: Triose-Phosphate Isomerase | Dihydroxyacetone phosphate <=> Glyceraldehyde 3-phosphate | cytoplasm | 5.3.1.1 | ERR2221191.contigs.RAST.CDS.2489 or ERR2221191.contigs.RAST.CDS.1151 | -
GAPD: Glyceraldehyde-3-Phosphate Dehydrogenase | Glyceraldehyde 3-phosphate + NAD+ + phosphate <=> 3-Phospho-D-glyceroyl phosphate + H+ + NADH | cytoplasm | 1.2.1.12, 1.2.1.59 | ERR2221191.contigs.RAST.CDS.2387 | -
ACYP: Acylphosphatase | 3-Phospho-D-glyceroyl phosphate + H2O => 3-Phospho-D-glycerate + H+ + phosphate | cytoplasm | 3.6.1.7 | ERR2221191.contigs.RAST.CDS.1090 | -
PGK: Phosphoglycerate Kinase | 3-Phospho-D-glycerate + ATP <=> 3-Phospho-D-glyceroyl phosphate + ADP | cytoplasm | 2.7.2.3 | ERR2221191.contigs.RAST.CDS.2488 | -
PGM: Phosphoglycerate Mutase | D-Glycerate 2-phosphate <=> 3-Phospho-D-glycerate | cytoplasm | 5.4.2.1, 5.4.2.11, 5.4.2.12 | ERR2221191.contigs.RAST.CDS.3077 or ERR2221191.contigs.RAST.CDS.2490 | -
FBP: Fructose-Bisphosphatase | D-Fructose 1,6-bisphosphate + H2O => D-Fructose 6-phosphate + phosphate | cytoplasm | 3.1.3.11 | ERR2221191.contigs.RAST.CDS.1566 | -
PGI: Glucose-6-Phosphate Isomerase | D-Glucose 6-phosphate <=> D-Fructose 6-phosphate | cytoplasm | 5.3.1.9 | ERR2221191.contigs.RAST.CDS.3141 | -
6PHBG2: Salicin 6 phosphate glucohydrolase | H2O + Salicin 6-phosphate => 2-(Hydroxymethyl)phenol + beta-D-glucose 6-phosphate | cytoplasm | 3.2.1.86 | ERR2221191.contigs.RAST.CDS.547 or ERR2221191.contigs.RAST.CDS.469 or ERR2221191.contigs.RAST.CDS.261 or ERR2221191.contigs.RAST.CDS.545 or ERR2221191.contigs.RAST.CDS.2455 or ERR2221191.contigs.RAST.CDS.1624 | -
AB6PGH: Arbutin 6-phosphate glucohydrolase | Arbutin 6-phosphate + H2O => D-Glucose 6-phosphate + Hydroquinone | cytoplasm | 3.2.1.86 | ERR2221191.contigs.RAST.CDS.547 or ERR2221191.contigs.RAST.CDS.469 or ERR2221191.contigs.RAST.CDS.2455 or ERR2221191.contigs.RAST.CDS.1624 or ERR2221191.contigs.RAST.CDS.261 or ERR2221191.contigs.RAST.CDS.545 | -
AB6PGH2: Arbutin 6-phosphate glucohydrolase | Arbutin 6-phosphate + H2O => beta-D-glucose 6-phosphate + Hydroquinone | cytoplasm | 3.2.1.86 | ERR2221191.contigs.RAST.CDS.2455 or ERR2221191.contigs.RAST.CDS.1624 or ERR2221191.contigs.RAST.CDS.545 or ERR2221191.contigs.RAST.CDS.261 or ERR2221191.contigs.RAST.CDS.469 or ERR2221191.contigs.RAST.CDS.547 | -
ALCD2x: alcohol dehydrogenase (ethanol) | Ethanol + NAD+ <=> Acetaldehyde + H+ + NADH | cytoplasm | 1.1.1.1, 1.1.1.71 | ERR2221191.contigs.RAST.CDS.1158 or ERR2221191.contigs.RAST.CDS.1191 | -
ALDD2x: Aldehyde Dehydrogenase (Acetaldehyde, NAD) | Acetaldehyde + H2O + NAD+ => Acetate + 2 H+ + NADH | cytoplasm | 1.2.1.3, 1.2.1.5 | ERR2221191.contigs.RAST.CDS.1192 | -
BGLA1: 6-phospho-beta-glucosidase | 6-Phospho-beta-D-glucosyl-(1,4)-D-glucose + H2O => D-Glucose 6-phosphate + D-glucose | cytoplasm | 3.2.1.86 | ERR2221191.contigs.RAST.CDS.261 or ERR2221191.contigs.RAST.CDS.545 or ERR2221191.contigs.RAST.CDS.1624 or ERR2221191.contigs.RAST.CDS.2455 or ERR2221191.contigs.RAST.CDS.469 or ERR2221191.contigs.RAST.CDS.547 | -
GALM1r: aldose 1-epimerase (glucose), reversible | beta D-glucose <=> D-glucose | cytoplasm | 5.1.3.3 | ERR2221191.contigs.RAST.CDS.2644 or ERR2221191.contigs.RAST.CDS.1186 | -
HEX1: Hexokinase (D-Glucose:ATP) | ATP + D-glucose => ADP + D-Glucose 6-phosphate + H+ | cytoplasm | 2.7.1.1, 2.7.1.2 | - | -
ENO: Enolase | D-Glycerate 2-phosphate <=> H2O + Phosphoenolpyruvate | cytoplasm | 4.2.1.11 | - | -
PYK: Pyruvate Kinase | ADP + H+ + Phosphoenolpyruvate => ATP + Pyruvate | cytoplasm | 2.7.1.40 | ERR2221191.contigs.RAST.CDS.3100 | -
PPDK: Pyruvate,phosphate dikinase. | ATP + phosphate + Pyruvate => AMP + H+ + Phosphoenolpyruvate + Diphosphate | cytoplasm | 2.7.9.1 | ERR2221191.contigs.RAST.CDS.2808 | -
FRUK: fructose-1-phosphate kinase | ATP + D-Fructose 1-phosphate => ADP + D-Fructose 1,6-bisphosphate + H+ | cytoplasm | 2.7.1.56 | unknown gene and ERR2221191.contigs.RAST.CDS.2158 | -
GLGC: glucose-1-phosphate adenylyltransferase | ATP + D-Glucose 1-phosphate + H+ => ADP alpha-D-glucoside(2-) + Diphosphate | cytoplasm | 2.7.7.27 | ERR2221191.contigs.RAST.CDS.2285 and ERR2221191.contigs.RAST.CDS.2286 | -
PFK_2: Phosphofructokinase | ATP + D-Tagatose 6-phosphate => ADP + H+ + D-Tagatose 1,6-biphosphate | cytoplasm | 2.7.1.11 | (unknown gene and ERR2221191.contigs.RAST.CDS.2158) or ERR2221191.contigs.RAST.CDS.2156 or ERR2221191.contigs.RAST.CDS.1153 or ERR2221191.contigs.RAST.CDS.1965 | -
r0392: D-Glyceraldehyde:NAD+ Oxidoreductase Ec:1.2.1.3 | D-Glyceraldehyde + H2O + NAD+ <=> D-glycerate + 2 H+ + NADH | cytoplasm | 1.2.1.3 | ERR2221191.contigs.RAST.CDS.1192 | -